Organism: Abyssibacter profundi. Proteins placed by automatic annotation (unreviewed entries).

Sub-pathway: L-valine from pyruvate
Step 1 of 4: acetolactate synthase (EC 2.2.1.6). Genes: DEH80_07070 (A0A363UMC5), ilvB (DEH80_07065, A0A363UMD0)
  2 pyruvate + H(+) = (2S)-2-acetolactate + CO2 [RHEA:25249]
Step 2 of 4: ketol-acid reductoisomerase (NADP(+)) (EC 1.1.1.86); ketol-acid reductoisomerase [NAD(P)(+)] (EC 1.1.1.383). Genes: ilvC (DEH80_07075, A0A363UMC8)
  (2R)-2,3-dihydroxy-3-methylbutanoate + NADP(+) = (2S)-2-acetolactate + NADPH + H(+) [RHEA:22068]
  (2R,3R)-2,3-dihydroxy-3-methylpentanoate + NADP(+) = (S)-2-ethyl-2-hydroxy-3-oxobutanoate + NADPH + H(+) [RHEA:13493]
Step 3 of 4: dihydroxy-acid dehydratase (EC 4.2.1.9). Genes: ilvD (DEH80_16395, A0A383XPY0)
  (2R,3R)-2,3-dihydroxy-3-methylpentanoate = (S)-3-methyl-2-oxopentanoate + H2O [RHEA:27694]
  (2R)-2,3-dihydroxy-3-methylbutanoate = 3-methyl-2-oxobutanoate + H2O [RHEA:24809]
Step 4 of 4: branched-chain-amino-acid transaminase (EC 2.6.1.42). Genes: ilvE (DEH80_16660, A0A383XPN7)
  L-leucine + 2-oxoglutarate = 4-methyl-2-oxopentanoate + L-glutamate [RHEA:18321]
  L-isoleucine + 2-oxoglutarate = (S)-3-methyl-2-oxopentanoate + L-glutamate [RHEA:24801]
  L-valine + 2-oxoglutarate = 3-methyl-2-oxobutanoate + L-glutamate [RHEA:24813]

Pathway: L-valine biosynthesis (amino-acid biosynthesis) in Abyssibacter profundi.
